Organism: Saccharum spontaneum
Source: MapMan bin assignment (PLAZA 5.0)

Genes assigned to this bin (4):
Sspon.05G0010670-1P, Sspon.05G0010670-1A, Sspon.05G0010670-2C, Sspon.05G0010670-3D

MapMan bin: Nutrient uptake > metal homeostasis > reduction-based strategy uptake > metal ion-chelate reductase (FRO)
Identifier: 25.4.1.1
Parent bin: Nutrient uptake > metal homeostasis > reduction-based strategy uptake
